miR-15-5p/16-5p/195-5p/322-5p/497-5p (seed AGCAGCA)
Rattus norvegicus, TargetScanHuman 8.0

Members: rno-miR-15a-5p UAGCAGCACAUAAUGGUUU; rno-miR-15b-5p UAGCAGCACAUCAUGGUUUACA; rno-miR-16-5p UAGCAGCACGUAAAUAUUGGCG; rno-miR-195-5p UAGCAGCACAGAAAUAUUGGC; rno-miR-322-5p CAGCAGCAAUUCAUGUUUUGGA; rno-miR-497-5p CAGCAGCACACUGUGGUUUGUA

Method: default predictions from seed matches in 3' UTRs; a lower score predicts stronger repression; sites lie in this species' sequence aligned to the human 3' UTR, and genes are matched by the human symbol

Cumulative weighted context++ score -0.4 or lower (205):
Hspa4l, Raf1, HSPE1-MOB4, Ccdc28a, Cdc25a, Ranbp3, Ccnd1, C3orf27, Bdnf, Lrig2, Scoc, Mms19, Lpp, Wbp11, Plagl1, Btg2, Capza2, Six6, Dpp9, Pappa, Clock, Mipol1, Ccne1, Gpatch8, Nudt4,
Cpeb2, Hephl1, Lcor, Arl2, Ywhah, Gpn1, Pura, Gskip, Plpp1, Hnrnpa1, Crim1, Cpd, C1ql3, Ptgfr, Cacul1, Entpd7, Pip4p1, Ubfd1, Nek10, Plxnc1, Rbm6, Wnt7a, Rspo3, Tpt1, Tspyl2,
ZNF449, Hmga1, Syde2, Il10ra, Itga2, Tbp, N4bp1, Dync1i1, Med26, FP15737, Vegfa, Pwwp2b, Mamstr, Mfn2, Asf1b, Cdk5r1, Apln, Higd1a, Ube4b, Kcnj2, Rnf138, Esrrg, Csrnp1, C16orf72, Crebrf,
Usp25, Dgcr2, Zc2hc1a, Kif1b, Hgf, Cd28, Lurap1l, Wipi2, Runx1t1, Slc25a22, Rfx3, Ak4, Map4, C1orf21, Smim12, Slc7a2, Socs6, Wwp1, Cdk8, Tmem74b, Rab9b, Ubqlnl, C17orf59, Btla, Dcaf7,
Dyrk1b, Nlrp1a, Rnf125, Kif21a, Omg, Ihh, MT1E, Kif23, Cdca4, Sgk1, Zmym2, Spag7, Aff4, Btrc, Tbpl1, Atp1b4, Akt3, Ciapin1, Smad7, Srpra, Myb, Myt1l, Zfp622, Ddx3y, Snrk,
Luzp1, Tmub2, Insr, Cdk17, Selenoi, Miga2, Islr, Spryd3, Fgf18, Sptlc1, Atxn7l3b, Slit2, Spsb4, Sntb2, Ash1l, Setd3, Atxn2, Rnf24, Ccnd2, Kdsr, Prkar2a, Kcnn4, Slc35g1, Fhip2b, Tgif2,
KRTAP4-4, Rasgef1b, Eda, Pth, Ptprr, Bcl2l2, Cdc37l1, Marchf4, Nup50, Pcdha10, Mybl1, Zfp592, Eya1, Rnf10, Fam133b, Zbtb34, Fnbp1l, Pthlh, Tuba1a, Tfap2d, Htr4, Rassf8, Cfap45, Dolpp1, Wnt3a,
Dpy19l4, Gls2, Tenm2, Pnpla6, Nectin1, Lrrc58, Pcmt1, Fbxw7, Polr3f, Slc9a6, Rsbn1, Mob4, Ell, Pafah1b1, Phactr2, Zyx, Tmem178b, Zbtb46, Dll1, Ccnt2, Rarb, Cnot6l, Nf1, Ano3, Sstr3,
Exoc3l2, Sdf2, Chac1, Pou2f1, Armc12

Score from -0.4 to -0.2 (467):
Acvr2a, Ptpn3, Zbtb43, Pcdhac1, Tab3, Fam81a, Tgfbr3, Zfy1, Sptbn2, Slc4a4, Sh3bgrl2, Zc3h11a, Mob3b, Cbfa2t3, Pnisr, Cep85, Pcdha9, Nat8l, Arhgap5, Kctd8, C20orf112, Esr2, Phf20, Serinc3, Bcl7a,
Wif1, Rorb, Chd7, Smarcc2, Cnksr2, Prrc2c, Igf1r, Kpna1, Yap1, Msl1, Rgma, Tlk1, Spred1, Pdcd4, Col24a1, Fry, Carm1, Ube2q1, Pcdha5, Pcdha1, Egln2, Pim3, Cdon, Klhl9, Arf3,
Golga1, Stk33, Litaf, Fermt2, Ippk, Plxna2, Tnfaip2, Prdm4, Ptch1, Il1rapl1, Hoxa3, Fam171a1, Baz2a, Cnih2, Dcp2, Cbx6, Phlpp2, Arih1, Vat1, Hs3st3b1, Rab4b, E2f7, Sec16a, Cmpk1, Cbx4,
Map3k3, Kif1c, Chd2, Rab1b, Cldn2, Furin, Phf19, Lats2, Mpzl3, Rreb1, Prkg1, Ankib1, Nxph1, Vopp1, Rab11fip1, Amer1, ZNF687, Gprin3, Unc119b, Amotl1, Gramd2b, Iars1, Garem1, Fbxo21, Samd4a,
Nf2, Sh2d2a, Ap2a1, Has2, Kif3b, Rps6ka3, B4galnt3, Gna12, Klhl26, Wapl, Epha1, Sox5, Rab11fip2, Cpeb3, Purb, Efnb2, Zmat3, Kcnq5, Hoxa10, Pcdha11, Scn8a, Mylk4, Tmem161b, Lhx4, Erlin2,
Fgf7, Peds1, Drc5, Helz, Peli3, Eif4b, Hoxc8, Rtl3, Dnajc16, Lin28b, Slc41a2, Ficd, Prpf38a, Zbtb16, Slc22a23, Pcdha12, Mphosph9, Enah, Tll1, Bfar, Igf2r, C11orf68, Pcdhac2, Fsd1, Pex5,
AL391421.1, Hipk2, Mgrn1, Kbtbd2, Zfhx4, Avl9, Ttc14, Ddx39a, Sall1, Zfx, Siah1, Zbtb10, Dennd6a, Inpp5j, Cask, Zcchc3, Lrp6, Cx3cl1, Col12a1, Csde1, Syde1, Esrp1, Mtch2, Ccdc85c, Ppp6c,
Calu, Tet3, Bicd1, Lnpep, Tmem121b, KIAA0226, Nrbp1, Rapgef2, Mrap2, Mafa, Vamp1, Ccnjl, Pik3r1, Cd2ap, Sall4, Stxbp3, Lipe, Slc36a1, Fgf9, Ammecr1l, Ski, Tnrc6b, Adamts5, Camkv, C9orf69,
Atxn7l3, Rap2c, Pdap1, Ccnyl1, Fosl1, Ppp2r5c, Mnt, Scn4b, Arl5b, Klf7, Relt, Erc2, Adamts3, Trank1, Ago4, Bag5, Sik1, ZNF275, Pcdha6, Pam, Zkscan1, Prkcd, Naa15, Trabd2b, Zc3h6,
Cdk4, Bmpr1a, Nrp2, Tmem135, ZNF362, Armcx2, Rad23b, Bach2, Isoc1, Casr, Rab35, Tmcc1, Actr1a, Syt3, Cxcl10, Ttpal, Ube2v1, Cobll1, Nsg1, Llgl2, Sowahc, Pitpna, Sh3gl2, Aplnr, Serbp1,
Eif3a, Sidt2, Arel1, Rnf111, Atp10b, Mtfr1l, Minpp1, Tsc22d2, Suco, Kank1, Asph, Tlcd3b, E2f3, POM121C, Dnaja2, Zfp609, Uhmk1, Gorasp2, Pdlim5, Rnf144b, Pcdha3, Cc2d1b, Rtl9, Cdc27, Zhx1,
Ube2ql1, Plag1, Lrrfip2, Ubap1, Pcdha8, Zfp697, Ocrl, Ism2, Dixdc1, Pex13, Cops2, Bace1, Ssr1, Pdia6, Pafah1b2, Tspan5, Gnaq, Lamc1, Csrnp2, Crebl2, Nrbp2, Dedd, Zfp423, Alox12, Elmo2,
Cert1, C20orf194, Tacc1, Adrb2, Caskin1, Nr2c2, Mfsd2a, Pcdha2, Vps37c, Sumo3, Pappa2, Zbtb39, Lrig1, Crtc3, Snx16, Hipk3, Rasef, Kif5c, Crkl, Otud4, Rab40c, Amigo3, TMEM189-UBE2V1, Grm7, Pkdcc,
Lrp1b, Ptprj, Clspn, Cyp26b1, Phlda3, Rab30, Asb7, Qki, Pde3b, Rybp, Srsf10, Pdk3, Slc24a3, Pcdha7, Xpo7, Zswim3, Reln, Cyb561, Cracr2b, Kdr, Mbd1, Ube2w, Tbx21, Ret, Dcp1a,
Ccnd3, Arpp21, Acsbg1, Rbbp6, Srp72, Mlf2, Rbms1, Tmem33, Vcl, Map2k1, Traf3, Epha7, Chordc1, Syndig1, Mapk8, Vma21, Cacna2d1, Rnf217, Morc2, Taf15, Smurf2, Ppfia2, Akap12, Pid1, Usp31,
Vav2, Sobp, Gpr153, Dcun1d4, Slc10a7, Capn6, Vwc2l, Ywhaq, Lman2l, Fam135a, Hspg2, Tmem154, Atf7ip2, Etv1, Pip4p2, Chpt1, Tbc1d20, Ttl, Otx1, Osbpl7, Abcg4, Abl2, Slc12a2, Tmem255a, Tpd52l3,
Zbtb9, Lman2, Synj1, Dnaaf19, Lhx1, Csf1, Sall3, Seh1l, G0s2, Xpo4, Arfgap2, Flt3, Axin2, Sos2, Kcna1, Rassf5, Plxna4, Sinhcaf, Cops7b, Crk, Cldn12, Tert, Zfp367, Kremen2, Pdcd6ip,
Ipo7, Pcdha4, Elmod1, Pcdha13, Ppm1e, Usp42, Esrra, Piezo1, Nup210, Chek1, Pabir1, Prkab2, Camsap1, Sema6d, Acsl6, Jarid2, Fbxo33, Arhgdia, Bptf, Lrrc32, Cyb561a3, Nynrin, Bcl2, Stradb, Gnai3,
Nkd1, Usp19, Fam171a2, Hectd1, Pskh1, Acvr2b, Slc2a3, Otogl, G2e3, Diaph2, Pdpk1, Ankrd13b, Colq, Trak1, AC068987.1, Gpr63, Atxn1l

Score weaker than -0.2, or not scored (418):
Kif5a, Kcnc4, Fnip2, Ipo9, Rps6ka6, Rnf43, Nfs1, Pcdh1, Bcap29, Psme3, Nfatc3, Wdtc1, Gpr174, Vps13b, Lrrn3, Sox6, C5orf51, Cd164, Plpbp, Akap11, Cnksr3, Armc8, Kpna5, Dsel, Usp12,
Stox2, Ddx3x, Zc3h12b, Med1, Hnrnpa2b1, Ahcyl2, Deptor, Fpgs, Yod1, Txnip, Supt16h, Txndc17, Pcp4l1, Slc7a1, Smad2, C16orf52, Fam91a1, Gsk3b, Sowahb, Samd10, Cul2, Slc20a2, Zbtb7a, Stk40, Pias1,
Rictor, Stxbp5, Cdv3, Pcdh17, Ppp1r11, Klhl15, Ppm1l, Chic1, P3h2, Hectd4, Phc3, Spatc1, Ago1, Pdzd8, Nufip2, Tmem87a, Srcap, Ror1, C17orf85, Pde3a, Larp1b, Cab39, AGAP2-AS1, Fgf2, Gna13,
Nav1, Tp53inp1, Dpp8, Fchsd2, Pop4, Marchf9, Setd1b, Katnb1, C10orf76, Pi4kb, Mif4gd, Pias2, Slc6a11, Znrf2, DKFZP761J1410, Ppp2r1a, Mink1, Nfrkb, Eed, Fgfr1, Adgrl2, Cd180, Arhgap20, Synrg, KIAA1432,
Bicdl1, Ago3, Nlgn1, Irf2bpl, Tbl1xr1, Zfhx3, Atp5mc1, Ptpn4, Pou3f2, Vezt, C19orf54, Ythdc1, Zcchc2, Map3k4, Setd6, Yipf6, Unc13a, Wdr37, ZNF436, Kctd1, Ppm1a, Atp13a3, Smad5, Arhgap42, Desi1,
Pdik1l, Eif4e, Tead1, Fbxl20, Dagla, Dyrk2, Aqp11, Hoxc11, Spry4, Sypl1, Ip6k1, Nckipsd, Itpripl1, Glud1, Ammecr1, Vps4a, Ahsa2, Wdr47, Ltbp2, Uqcc1, Rapgef1, Fryl, Ubxn10, Fubp1, Pik3c2a,
Trip10, Ppig, Pisd, Bace2, Dcun1d5, Phf13, Card10, Phf21a, Kmt2d, Kpna4, Septin11, Plekhh1, Clpb, Gdpd5, Lrrc1, Wasl, Gabrr2, Kcnab1, Usp14, Sema3a, Ahnak2, Grin1, Il17re, Caprin1, Zfp654,
Fasn, Mib1, Atp6v1a, Tsc22d3, Smyd5, Lhfpl4, Gins2, Cacna1e, Myo1a, Cdx2, Zbtb20, C2orf72, Dll4, Adamtsl3, Dgkh, Ksr1, B3galt1, Ccnt1, Acsl4, Rab37, Epb41l4b, Fastk, Rora, C15orf61, Pak5,
Jmjd1c, Ppm1d, Zfp652, Cluh, Zfp532, Mideas, Cbx5, Srsf11, Eif4g1, Ptprd, Fkrp, Gatad2a, Stxbp1, Frs2, Lrp2, Kcnc2, Tenm3, Naa25, Klhl18, Suz12, Dlgap2, Exph5, Spen, Pdpr, Gse1,
Dcaf10, Mapk8ip2, Lin28a, Eif2s1, Otud7b, Gga2, Cyb5d1, Mtmr4, Wnt2b, Kpna3, C8orf58, Agpat4, Fmnl3, Atxn7l2, Septin2, Zbtb37, Malsu1, Chrne, Klc2, Usp15, Gas2l3, Ctdspl, Adgrl1, Nfe2l1, Rgp1,
Trip11, Cdc42ep2, Lin7a, Atg14, Lhpp, Calm1, Txlng, Smurf1, Strbp, Fbxo10, Mapk1ip1l, Elovl6, Snx33, Nrarp, Mylk, Prr11, Slc25a29, Entrep2, Ezh1, Bcr, Ltb, Rims3, Mgat4a, Etv3, Abca12,
Ube2j1, Clcn5, Ednra, Dtx4, Zhx3, Fam199x, Ppfia3, Sec24a, Zbtb44, Gabbr1, Dhdds, Cacnb1, Rlim, Pax7, Hmga2, Slc12a6, Zfp629, Styx, Hpse2, Aatk, Fzd4, Cdc6, Sema3d, U2surp, Mllt6,
Hcn1, Dach1, Cinp, Atp2b2, Chd9, Wee1, Map7, Chd5, Rcor3, Drp2, Cds2, Aifm1, Lsm14b, Ghr, Armc5, Retreg2, Nckap1l, Slc6a4, Nucks1, Etnk1, Nle1, Mfrp, Bsdc1, Tmem87b, Myadm,
Pabpc1l, KIAA0226L, Nsf, Unc80, Krt80, Rab10, Ccn4, Diaph1, Ubr3, Map2k3, Tle4, Peli2, Esrp2, Srpk1, Jade2, Ubn2, Cadm1, Gigyf1, App, Cnnm2, Sesn1, Bcl9l, Adamts13, Plpp3, B4galt1,
Slitrk1, Lsm11, Nebl, Sh3pxd2a, Ptgr3, Cnn1, Reck, Foxp2, Chrm3, Arl10, Acacb, Cyld, Kcnk15, Dcaf5, Clcn3, Kmt2c, Angel1, Gmppb, Sipa1l2, Zfyve27, Tnmd, Adamts18, Bhlhe41, Rimklb, Slc4a7,
Lonrf3, Pdk4, Vamp8, Dync1li2, B4galt5, Skor1, Akap13, Wdfy4, Gan, Vti1a, Galnt1, Kcnk10, Trpm3, RBM23, AC005003.1, Cers1, Pld1, Ppt2, Cdan1, Ogt, Adap1, Gpc6, Wnt4, Bicd2, Akirin1,
Slc25a37, Zmym4, Gpn2, Phip, Mrs2, Nbeal1, Cramp1, Fosl2, Ltbp4, Mt1a, Rsf1, Ppp2r1b, Hoxb4, Wsb2, Map3k9, Ccdc6, Avpr2, Abi2
